One subsystem of EMBL GEMs Lampropedia hyalina DSM 16112, a genome-scale metabolic model of Lampropedia hyalina DSM 16112: 13 reactions and 12 genes.
The model file names no subsystems; reactions are grouped by the subsystem or pathway that their identifiers have in BiGG, VMH, KEGG or MetaCyc, so a group may be only a fragment of its pathway.

1. Alkaline phosphatase  Dihydroneopterin, EC 3.1.3.1
   2-Amino-4-hydroxy-6-(erythro-1,2,3-trihydroxypropyl)dihydropteridine triphosphate + 3 H2O -> Dihydroneopterin + 2 H+ + 3 Phosphate  (cytosol)
   Genes: WP_073354997.1 or WP_073355000.1

2. Glycolaldehyde dehydrogenase, EC 1.2.1.21
   Glycolaldehyde + H2O + NAD+ -> Glycolate + 2 H+ + NADH  (cytosol)

3. 2-amino-4-hydroxy-6-hydroxymethyldihydropteridine diphosphokinase
   ATP + 2 Amino 4 hydroxy 6 hydroxymethyl 7 8 dihydropteridine -> AMP + H+ + 2 Amino 4 hydroxy 6 hydroxymethyl 7 8 dihydropteridine diphosphate  (cytosol)
   Genes: WP_073356474.1

4. Dihydropteroate synthase, EC 2.5.1.15
   4-Aminobenzoate + 2 Amino 4 hydroxy 6 hydroxymethyl 7 8 dihydropteridine diphosphate -> Dihydropteroate + Diphosphate  (cytosol)
   Genes: WP_073355543.1

5. Methylenetetrahydrofolate dehydrogenase (NADP), EC 1.5.1.5
   5,10-Methylenetetrahydrofolate + NADP+ <-> 5,10-Methenyltetrahydrofolate + NADPH  (cytosol)
   Genes: WP_073353707.1 or WP_073355423.1

6. Methenyltetrahydrofolate cyclohydrolase, EC 3.5.4.9
   H2O + 5,10-Methenyltetrahydrofolate <-> 10-Formyltetrahydrofolate + H+  (cytosol)
   Genes: WP_073353707.1 or WP_073355423.1

7. Formyltetrahydrofolate deformylase, EC 3.5.1.10
   10-Formyltetrahydrofolate + H2O -> Formate + H+ + 5,6,7,8-Tetrahydrofolate  (cytosol)
   Genes: WP_073353705.1 or WP_073354843.1

8. Tetrahydrofolate aminomethyltransferase, EC 2.1.2.10
   H2O + 5,10-Methenyltetrahydrofolate -> 5-Formyltetrahydrofolate + H+  (cytosol)
   Genes: WP_073353154.1

9. Aminomethyltransferase, EC 2.1.2.10
   5-Formyltetrahydrofolate + H+ -> H2O + 5,10-Methenyltetrahydrofolate  (cytosol)
   Genes: WP_073355427.1

10. 5-Formyltetrahydrofolate, EC 2.1.2.5
   5-Formyltetrahydrofolate + L-Glutamate + H+ -> 5,6,7,8-Tetrahydrofolate + N-Formyl-L-glutamate  (cytosol)

11. 5 10 methylenetetrahydrofolatereductase  NADPH, EC 1.5.1.20
   2 H+ + 5,10-Methylenetetrahydrofolate + NADPH -> 5-Methyltetrahydrofolate + NADP+  (cytosol)
   Genes: WP_073356140.1

12. Dihydrofolate reductase
   7,8-Dihydrofolate + NADP+ <-> NADPH + Folate  (cytosol)
   Genes: WP_073356134.1

13. Folate reductase, EC 1.5.1.3
   NADPH + Folate -> 7,8-Dihydrofolate + NADP+  (cytosol)
   Genes: WP_073356134.1

Subsystem: Folate Metabolism